Malonyl-CoA biosynthesis in Trabulsiella guamensis ATCC 49490

Class: Lipid metabolism. Proteins placed by automatic annotation (unreviewed entries).

Sub-pathway: malonyl-CoA from acetyl-CoA
Step 1 of 1: biotin carboxylase (EC 6.3.4.14). Genes: accC (GTGU_03801, A0A084ZS56)
  N(6)-biotinyl-L-lysyl-[protein] + hydrogencarbonate + ATP = N(6)-carboxybiotinyl-L-lysyl-[protein] + ADP + phosphate + H(+) [RHEA:13501]
Step 1 of 1: acetyl-CoA carboxytransferase (EC 2.1.3.15). Genes: accD (GTGU_02226, A0A085A9X4), accA (GTGU_01558, A0A085AD32)
  N(6)-carboxybiotinyl-L-lysyl-[protein] + acetyl-CoA = N(6)-biotinyl-L-lysyl-[protein] + malonyl-CoA [RHEA:54728]
